EMBL GEMs Mycobacterium celeriflavum DSM 46765: Lysine metabolism
Organism: Mycobacterium celeriflavum DSM 46765
6 reactions and 6 genes.
The model file names no subsystems; reactions are grouped by the subsystem or pathway that their identifiers have in BiGG, VMH, KEGG or MetaCyc, so a group may be only a fragment of its pathway.

reaction | equation | compartment | EC | gene rule | PMID
LYSMO: Lysine oxygenase | L-Lysine + O2 → CO2 + H+ + H2O + 5-Aminopentanamide | cytosol | 1.13.12.2 | WP_083002998.1 | -
APENTAMAH | H2O + 5-Aminopentanamide → 5-Aminopentanoate + Ammonia | cytosol | 3.5.1.30 | - | -
APTNAT: 5-aminopentanoate:2-oxoglutarate aminotransferase | 2-Oxoglutarate + 5-Aminopentanoate ⇌ L-Glutamate + 5-Oxopentanoate | cytosol | 2.6.1.48 | WP_067219369.1 | -
OXPTNDH: Glutarate-semialdehyde:NAD+ oxidoreductase | H2O + NAD+ + 5-Oxopentanoate → 2 H+ + NADH + Glutarate | cytosol | 1.2.1.20 | WP_067218341.1 or WP_083000423.1 | -
GLCOAS: Glutaryl-CoA synthetase | ATP + CoA + Glutarate → ADP + Phosphate + Glutaryl-CoA | cytosol | 6.2.1.6 | - | -
GLUTCOADHc: Glutaryl-CoA dehydrogenase (citosol) | FAD + H+ + Glutaryl-CoA → Crotonoyl-CoA + CO2 + FADH2 | cytosol | 1.3.99.7 | WP_083004141.1 or WP_083007397.1 | -